Pathway: Herpes simplex virus 1 infection - Corvus cornix (hooded crow)
KEGG pathway ccw05168
Organism: Corvus cornix (hooded crow) (Eukaryotes > Animals > Birds > Passeriformes)
Derived from the reference map by orthology, which does not show that the pathway is active here.
Class: Human Diseases > Infectious disease: viral

Herpes simplex virus 1(HSV-1) is a common human pathogen, which initially infects orofacial mucosal surfaces. The virus replicates in epithelial cells at these sites, causing clinically overt disease characterized by vesicular lesions. HSV-1 then penetrates to the nervous system and establishes latency in sensory neurons. Throughout the lifetime of the host, HSV-1 may reactivate from its latent state and reinitiate a lytic infection cycle. HSV-1 has developed various mechanisms to escape its host innate immune responses and increased its capacity to replicate and to persist. ICP34.5, ICP0, ICP27, Us11 and Vhs (UL41) are the proteins involved in viral interference.

Interactions and regulation (reference wiring, genes placed by orthology)
- TRAF2/TRAF5 acts indirectly on CHUK/IKBKB/IKBKG (phosphorylation).
- CHUK/IKBKB/IKBKG phosphorylates NFKBIA.
- ITGB3 activates SRC.
- SRC activates SYK.
- SYK activates CARD9.
- TLR2/120409612 [TLR2] activates MYD88.
- MYD88 activates the complex of IRAK4 + TRAF6.
- The complex of IRAK4 + TRAF6 activates CHUK and the complex of TAB1/TAB2 + MAP3K7.
- The complex of TAB1/TAB2 + MAP3K7 activates CHUK/IKBKB/IKBKG.
- CHUK activates IRF7.
- IRF7 induces expression of 104685212 [IFNA].
- NFKB1/120412318 [RELA] induces expression of 104690066 [BIRC2_3], NFKB1 and 120412318 [RELA].
- TLR3 activates TICAM1.
- TICAM1 activates the complex of IRAK4 + TRAF6.
- NFKB1/120412318 [RELA] induces expression of 104683159 [IL1B], 104691092 [CCL5]/104695783 [CCL5], IL6 and IL12A/IL12B/104690841 [IL12B].
- RIGI activates MAVS.
- MAVS activates the complex of IRAK4 + TRAF6 and TRAF3.
- TRAF3 activates the complex of IKBKE + TBK1.
- The complex of IKBKE + TBK1 activates IRF7 by phosphorylation.
- IFIH1 activates MAVS.
- CGAS activates Cyclic GMP-AMP.
- Cyclic GMP-AMP activates STING1.
- STING1 binds TBK1.
- TBK1 activates IRF7.
- EIF2AK1 group (EIF2AK1, EIF2AK2, EIF2AK3, EIF2AK4) phosphorylates EIF2S1.
- PPP1CA/PPP1CC/PPP1CB inhibits EIF2S1 by dephosphorylation.
- 2-5A activates RNASEL.
- 104685212 [IFNA] activates IFNAR1/IFNAR2.
- IFNAR1/IFNAR2 binds JAK1.
- JAK1 activates STAT1 by phosphorylation.
- STAT1 induces expression of EIF2AK1 group.
- IFNG activates IFNGR1/IFNGR2.
- IFNGR1/IFNGR2 binds JAK1/JAK2.
- JAK1/JAK2 activates STAT1 by phosphorylation.
- SOCS3 inhibits JAK1.
- 120412065 [ABCB2]/120412070 [ABCB3] binds PDIA3.
- PDIA3 binds 120412176 [MHC1].
- 120412176 [MHC1] binds B2M.
- CD74 binds 120412174 [MHC2].
- SRPK1 activates SRSF1 group (SRSF1, SRSF2, SRSF3, SRSF5, SRSF6, SRSF4, 104683729 [SRSF4_5_6], 104696661 [SRSF7], 104696662 [SRSF7]) by phosphorylation.
- PIK3CA group (PIK3CA, PIK3CB, PIK3CD, PIK3R3, PIK3R1, PIK3R2) activates Phosphatidylinositol-3,4,5-trisphosphate.
- Phosphatidylinositol-3,4,5-trisphosphate activates AKT3/AKT1.
- AKT3/AKT1 inhibits the complex of TSC1 + TSC2.
- The complex of TSC1 + TSC2 inhibits RHEB.
- RHEB activates MTOR.
- MTOR inhibits EIF4EBP1.
- FASLG activates FAS.
- FAS activates FADD.
- FADD activates 104693779 [CASP8]/120410336 [CASP8].
- 104693779 [CASP8]/120410336 [CASP8] activates CASP3 and BID.
- BID activates BAK1.
- BAK1 activates CYCS.
- CYCS activates CASP9.
- CASP9 activates CASP3.
- TNFRSF1A indirectly activates TRADD.
- TRADD activates FADD.
- BCL2 inhibits BAK1.
- APAF1 activates CASP9.

Genes
- TRAF2 (104688205): TNF receptor-associated factor 2 isoform X1 [K03173; EC 2.3.2.27]
- TRAF5 (104685651): TNF receptor-associated factor 5 isoform X1 [K09849]
- IKBKB (104694916): inhibitor of nuclear factor kappa-B kinase subunit beta [K07209; EC 2.7.11.10]
- CHUK (104695067): inhibitor of nuclear factor kappa-B kinase subunit alpha isoform X1 [K04467; EC 2.7.11.10]
- IKBKG (120412233): LOW QUALITY PROTEIN: NF-kappa-B essential modulator [K07210]
- NFKBIA (104688451): NF-kappa-B inhibitor alpha [K04734]
- NFKB1 (104697095): nuclear factor NF-kappa-B p105 subunit isoform X1 [K02580]
- 120412318: LOW QUALITY PROTEIN: transcription factor p65-like [K04735]
- 104690066: inhibitor of apoptosis protein [K16060]
- NECTIN1 (104692191): nectin-1 isoform X1 [K06081]
- PTPN11 (104688668): tyrosine-protein phosphatase non-receptor type 11 [K07293; EC 3.1.3.48]
- 104693326: tyrosine-protein phosphatase non-receptor type 11-like [K07293; EC 3.1.3.48]
- ITGB3 (104698490): integrin beta-3 isoform X1 [K06493]
- SRC (104687766): proto-oncogene tyrosine-protein kinase Src isoform X1 [K05704; EC 2.7.10.2]
- SYK (104689725): tyrosine-protein kinase SYK isoform X1 [K05855; EC 2.7.10.2]
- CARD9 (104688355): caspase recruitment domain-containing protein 9 isoform X1 [K12794]
- C5 (104688506): complement C5 [K03994]
- TLR2 (104697168): toll-like receptor 2 [K10159]
- 120409612: LOW QUALITY PROTEIN: toll-like receptor 2 type-1 [K10159]
- MYD88 (104686502): LOW QUALITY PROTEIN: myeloid differentiation primary response protein MyD88 [K04729]
- IRF7 (104690931): interferon regulatory factor 7 isoform X1 [K09447]
- TLR3 (104690589): toll-like receptor 3 [K05401]
- TICAM1 (104697360): TIR domain-containing adapter molecule 1 [K05842]
- IRAK4 (104698327): interleukin-1 receptor-associated kinase 4 isoform X5 [K04733; EC 2.7.11.1]
- TRAF6 (104693976): TNF receptor-associated factor 6 [K03175; EC 2.3.2.27]
- MAP3K7 (104692210): mitogen-activated protein kinase kinase kinase 7 isoform X1 [K04427; EC 2.7.11.25]
- TAB1 (104696529): TGF-beta-activated kinase 1 and MAP3K7-binding protein 1 [K04403]
- TAB2 (104689165): TGF-beta-activated kinase 1 and MAP3K7-binding protein 2 isoform X1 [K04404]
- 104683159: interleukin-1 beta-like isoform X1 [K04519]
- 104691092: C-C motif chemokine 5-like [K12499]
- 104695783: C-C motif chemokine 5-like [K12499]
- IL6 (104689316): LOW QUALITY PROTEIN: interleukin-6 [K05405]
- IL12A (104688158): interleukin-12 subunit alpha [K05406]
- IL12B (104689490): interleukin-12 subunit beta [K05425]
- 104690841: interleukin-12 subunit beta-like isoform X1 [K05425]
- RIGI (104689783): antiviral innate immune response receptor RIG-I isoform X1 [K12646; EC 5.6.2.6]
- IFIH1 (104693924): interferon-induced helicase C domain-containing protein 1 [K12647; EC 5.6.2.6]
- MAVS (104690829): mitochondrial antiviral-signaling protein [K12648]
- TRAF3 (104686673): TNF receptor-associated factor 3 isoform X1 [K03174]
- IKBKE (104692514): inhibitor of nuclear factor kappa-B kinase subunit epsilon isoform X1 [K07211; EC 2.7.11.10]
- TBK1 (104698356): serine/threonine-protein kinase TBK1 [K05410; EC 2.7.11.10]
- 104685212: interferon alpha-2-like [K05414]
- CGAS (104694402): LOW QUALITY PROTEIN: cyclic GMP-AMP synthase [K17834; EC 2.7.7.86]
- STING1 (104693558): stimulator of interferon genes protein isoform X1 [K12654]
- PPP1CA (104684134): serine/threonine-protein phosphatase PP1-alpha catalytic subunit [K06269; EC 3.1.3.16]
- PPP1CC (104688680): serine/threonine-protein phosphatase PP1-gamma catalytic subunit [K06269; EC 3.1.3.16]
- PPP1CB (104685699): serine/threonine-protein phosphatase PP1-beta catalytic subunit [K06269; EC 3.1.3.16]
- EIF2AK1 (104685051): LOW QUALITY PROTEIN: eukaryotic translation initiation factor 2-alpha kinase 1 [K16194; EC 2.7.11.1]
- EIF2AK2 (104684377): interferon-induced, double-stranded RNA-activated protein kinase isoform X2 [K16195; EC 2.7.11.1]
- EIF2AK3 (104690935): eukaryotic translation initiation factor 2-alpha kinase 3 [K08860; EC 2.7.11.1]
- EIF2AK4 (104683994): eIF-2-alpha kinase GCN2 isoform X1 [K16196; EC 2.7.11.1]
- EIF2S1 (104683844): eukaryotic translation initiation factor 2 subunit 1 [K03237]
- EIF2B1 (104688841): translation initiation factor eIF-2B subunit alpha [K03239]
- EIF2B2 (104685198): translation initiation factor eIF-2B subunit beta [K03754]
- EIF2B3 (104695249): translation initiation factor eIF-2B subunit gamma [K03241]
- EIF2B4 (104684501): translation initiation factor eIF-2B subunit delta isoform X1 [K03680]
- EIF2B5 (104687974): translation initiation factor eIF-2B subunit epsilon [K03240]
- RNASEL (104695477): LOW QUALITY PROTEIN: 2-5A-dependent ribonuclease [K01165]
- HCFC2 (104696238): LOW QUALITY PROTEIN: host cell factor 2 [K27390]
- POU2F1 (104689387): POU domain, class 2, transcription factor 1 isoform X3 [K09364]
- POU2F3 (104692193): POU domain, class 2, transcription factor 3 isoform X2 [K09364]
- IFNAR1 (104698093): interferon alpha/beta receptor 1 [K05130]
- IFNAR2 (104698065): interferon alpha/beta receptor 2-like isoform X1 [K05131]
- SOCS3 (120410982): suppressor of cytokine signaling 3 [K04696]
- JAK1 (104695136): tyrosine-protein kinase JAK1 [K11217; EC 2.7.10.2]
- STAT1 (104693738): signal transducer and activator of transcription 1-alpha/beta [K11220]
- 104685374: zinc finger protein 493-like [K09228]
- 104686477: LOW QUALITY PROTEIN: uncharacterized protein LOC104686477 [K09228]
- 104686484: uncharacterized protein LOC104686484 isoform X1 [K09228]
- 104686487: LOW QUALITY PROTEIN: zinc finger protein 777-like [K09228]
- 109143992: LOW QUALITY PROTEIN: zinc finger protein 212-like [K09228]
- 120412180: LOW QUALITY PROTEIN: zinc finger protein 239-like [K09228]
- 120412205: zinc finger protein OZF-like [K09228]
- IFNG (104698369): interferon gamma [K04687]
- IFNGR1 (104689508): interferon gamma receptor 1 [K05132]
- IFNGR2 (104698064): LOW QUALITY PROTEIN: interferon gamma receptor 2 [K05133]
- JAK2 (104685173): tyrosine-protein kinase JAK2 [K04447; EC 2.7.10.2]
- 120412065: antigen peptide transporter 1-like [K05653; EC 7.4.2.14]
- 120412070: LOW QUALITY PROTEIN: antigen peptide transporter 2-like [K05654; EC 7.4.2.14]
- PDIA3 (104684041): protein disulfide-isomerase A3 [K08056; EC 5.3.4.1]
- 120412176: class I histocompatibility antigen, F10 alpha chain-like [K06751]
- B2M (104697501): beta-2-microglobulin [K08055]
- 120412174: LOW QUALITY PROTEIN: class II histocompatibility antigen, B-L beta chain-like [K06752]
- CD74 (104689575): HLA class II histocompatibility antigen gamma chain isoform X1 [K06505]
- PIK3CA (104688020): phosphatidylinositol 4,5-bisphosphate 3-kinase catalytic subunit alpha isoform [K00922; EC 2.7.1.153]
- PIK3CB (104693039): phosphatidylinositol 4,5-bisphosphate 3-kinase catalytic subunit beta isoform isoform X1 [K00922; EC 2.7.1.153]
- PIK3CD (104693336): phosphatidylinositol 4,5-bisphosphate 3-kinase catalytic subunit delta isoform [K00922; EC 2.7.1.153]
- PIK3R3 (104695234): phosphatidylinositol 3-kinase regulatory subunit gamma [K02649]
- PIK3R1 (104686712): phosphatidylinositol 3-kinase regulatory subunit alpha isoform X1 [K02649]
- PIK3R2 (104696977): phosphatidylinositol 3-kinase regulatory subunit beta [K02649]
- AKT3 (104684403): RAC-gamma serine/threonine-protein kinase isoform X2 [K04456; EC 2.7.11.1]
- AKT1 (104687008): RAC-alpha serine/threonine-protein kinase [K04456; EC 2.7.11.1]
- TSC1 (104688322): hamartin isoform X5 [K07206]
- TSC2 (104684745): tuberin isoform X1 [K07207]
- RHEB (104686511): GTP-binding protein Rheb isoform X1 [K07208]
- MTOR (104693234): serine/threonine-protein kinase mTOR isoform X2 [K07203; EC 2.7.11.1]
- EIF4EBP1 (104694846): eukaryotic translation initiation factor 4E-binding protein 1 isoform X1 [K07205]
- SRPK1 (104692397): SRSF protein kinase 1 isoform X2 [K15409; EC 2.7.11.1]
- SRSF1 (104690977): serine/arginine-rich splicing factor 1 [K12890]
- SRSF2 (104694338): serine/arginine-rich splicing factor 2 [K12891]
- SRSF3 (104692420): serine/arginine-rich splicing factor 3 [K12892]
- SRSF5 (104683602): serine/arginine-rich splicing factor 5 isoform X1 [K12893]
- 104683729: serine/arginine-rich splicing factor 5-like [K12893]
- SRSF6 (104698034): serine/arginine-rich splicing factor 6 [K12893]
- SRSF4 (104697705): serine/arginine-rich splicing factor 4 [K12893]
- 104696661: LOW QUALITY PROTEIN: serine/arginine-rich splicing factor 7 [K12896]
- 104696662: serine/arginine-rich splicing factor 7-like isoform X1 [K12896]
- ALYREF (104698227): THO complex subunit 4 [K12881]
- FASLG (104695445): tumor necrosis factor ligand superfamily member 6 [K04389]
- FAS (104696515): tumor necrosis factor receptor superfamily member 6 [K04390]
- TNFRSF1A (104687033): tumor necrosis factor receptor superfamily member 1A [K03158]
- TRADD (104687492): tumor necrosis factor receptor type 1-associated DEATH domain protein [K03171]
- FADD (104697634): FAS-associated death domain protein [K02373]
- 104693779: caspase-8 [K04398; EC 3.4.22.61]
- 120410336: caspase-8-like [K04398; EC 3.4.22.61]
- BID (104692249): BH3-interacting domain death agonist isoform X1 [K04726]
- BAK1 (104692533): bcl-2 homologous antagonist/killer [K14021]
- BCL2 (104698161): apoptosis regulator Bcl-2 [K02161]
- BCL2L1 (104687705): bcl-2-like protein 1 [K04570]
- CYCS (104689098): cytochrome c [K08738]
- APAF1 (104696424): apoptotic protease-activating factor 1 isoform X1 [K02084]
- CASP9 (104697549): caspase-9 isoform X1 [K04399; EC 3.4.22.62]
- CASP3 (104690575): caspase-3 [K02187; EC 3.4.22.56]
